MapMan bin: Chromatin organisation > nucleosome remodeling > ISWI chromatin remodeling complexes > ISWI-CDM complex
Species: Oryza alta
Database: MapMan bin assignment (PLAZA 5.0)
Identifier: 12.4.2.2
Parent bin: Chromatin organisation > nucleosome remodeling > ISWI chromatin remodeling complexes
Child terms with annotated genes: Chromatin organisation > nucleosome remodeling > ISWI chromatin remodeling complexes > ISWI-CDM complex > component DDP (4); Chromatin organisation > nucleosome remodeling > ISWI chromatin remodeling complexes > ISWI-CDM complex > component MSI3 (2)

Chromatin organisation > nucleosome remodeling > ISWI chromatin remodeling complexes > ISWI-CDM complex > component DDP (4):
GWHGAZTO045444, GWHGAZTO010449, GWHGAZTO062641, GWHGAZTO092925

Chromatin organisation > nucleosome remodeling > ISWI chromatin remodeling complexes > ISWI-CDM complex > component MSI3 (2):
GWHGAZTO052508, GWHGAZTO098914
